Retinol metabolism in Marmota marmota marmota

Class: Cofactor metabolism. Proteins placed by automatic annotation (unreviewed entries).

Member: NADP-retinol dehydrogenase (EC 1.1.1.300). Genes: RDH10 (A0A8C5YW83)
  all-trans-retinol + NADP(+) = all-trans-retinal + NADPH + H(+) [RHEA:25033]
Member: hydroperoxy icosatetraenoate dehydratase (EC 4.2.1.152). Genes: CYP1A2 (A0A8C5YRM7)
  all-trans-retinol + reduced [NADPH--hemoprotein reductase] + O2 = all-trans-retinal + oxidized [NADPH--hemoprotein reductase] + 2 H2O + H(+) [RHEA:42092]
  estrone + reduced [NADPH--hemoprotein reductase] + O2 = 2-hydroxyestrone + oxidized [NADPH--hemoprotein reductase] + H2O + H(+) [RHEA:47208]
  estrone + reduced [NADPH--hemoprotein reductase] + O2 = 4-hydroxyestrone + oxidized [NADPH--hemoprotein reductase] + H2O + H(+) [RHEA:47292]
  17beta-estradiol + reduced [NADPH--hemoprotein reductase] + O2 = 2-hydroxy-17beta-estradiol + oxidized [NADPH--hemoprotein reductase] + H2O + H(+) [RHEA:47212]
  (4Z,7Z,10Z,13Z,16Z,19Z)-docosahexaenoate + reduced [NADPH--hemoprotein reductase] + O2 = (19R,20S)-epoxy-(4Z,7Z,10Z,13Z,16Z)-docosapentaenoate + oxidized [NADPH--hemoprotein reductase] + H2O + H(+) [RHEA:52120]
  (5Z,8Z,11Z,14Z)-eicosatetraenoate + reduced [NADPH--hemoprotein reductase] + O2 = (14R,15S)-epoxy-(5Z,8Z,11Z)-eicosatrienoate + oxidized [NADPH--hemoprotein reductase] + H2O + H(+) [RHEA:49860]
  17beta-estradiol + reduced [NADPH--hemoprotein reductase] + O2 = 4-hydroxy-17beta-estradiol + oxidized [NADPH--hemoprotein reductase] + H2O + H(+) [RHEA:47280]
  all-trans-retinal + reduced [NADPH--hemoprotein reductase] + O2 = all-trans-retinoate + oxidized [NADPH--hemoprotein reductase] + H2O + 2 H(+) [RHEA:42088]
  (5S)-hydroperoxy-(6E,8Z,11Z,14Z)-eicosatetraenoate = 5-oxo-(6E,8Z,11Z,14Z)-eicosatetraenoate + H2O [RHEA:48632]
  (13S)-hydroperoxy-(9Z,11E)-octadecadienoate = 13-oxo-(9Z,11E)-octadecadienoate + H2O [RHEA:48716]
  (12S)-hydroperoxy-(5Z,8Z,10E,14Z)-eicosatetraenoate = 12-oxo-(5Z,8Z,10E,14Z)-eicosatetraenoate + H2O [RHEA:37947]
  (15S)-hydroperoxy-(5Z,8Z,11Z,13E)-eicosatetraenoate = 15-oxo-(5Z,8Z,11Z,13E)-eicosatetraenoate + H2O [RHEA:48636]
  (5Z,8Z,11Z,14Z,17Z)-eicosapentaenoate + reduced [NADPH--hemoprotein reductase] + O2 = (17R,18S)-epoxy-(5Z,8Z,11Z,14Z)-eicosatetraenoate + oxidized [NADPH--hemoprotein reductase] + H2O + H(+) [RHEA:39779]
  (5Z,8Z,11Z,14Z)-eicosatetraenoate + reduced [NADPH--hemoprotein reductase] + O2 = 19-hydroxy-(5Z,8Z,11Z,14Z)-eicosatetraenoate + oxidized [NADPH--hemoprotein reductase] + H2O + H(+) [RHEA:39759]
Member: hydroperoxy icosatetraenoate dehydratase (EC 4.2.1.152). Genes: CYP1A1 (A0A8C5YQD8)
  all-trans-retinol + reduced [NADPH--hemoprotein reductase] + O2 = all-trans-retinal + oxidized [NADPH--hemoprotein reductase] + 2 H2O + H(+) [RHEA:42092]
  17beta-estradiol + reduced [NADPH--hemoprotein reductase] + O2 = 2-hydroxy-17beta-estradiol + oxidized [NADPH--hemoprotein reductase] + H2O + H(+) [RHEA:47212]
  estrone + reduced [NADPH--hemoprotein reductase] + O2 = 4-hydroxyestrone + oxidized [NADPH--hemoprotein reductase] + H2O + H(+) [RHEA:47292]
  estrone + reduced [NADPH--hemoprotein reductase] + O2 = 2-hydroxyestrone + oxidized [NADPH--hemoprotein reductase] + H2O + H(+) [RHEA:47208]
  (5Z,8Z,11Z,14Z)-eicosatetraenoate + reduced [NADPH--hemoprotein reductase] + O2 = (14R,15S)-epoxy-(5Z,8Z,11Z)-eicosatrienoate + oxidized [NADPH--hemoprotein reductase] + H2O + H(+) [RHEA:49860]
  (4Z,7Z,10Z,13Z,16Z,19Z)-docosahexaenoate + reduced [NADPH--hemoprotein reductase] + O2 = (19R,20S)-epoxy-(4Z,7Z,10Z,13Z,16Z)-docosapentaenoate + oxidized [NADPH--hemoprotein reductase] + H2O + H(+) [RHEA:52120]
  17beta-estradiol + reduced [NADPH--hemoprotein reductase] + O2 = 4-hydroxy-17beta-estradiol + oxidized [NADPH--hemoprotein reductase] + H2O + H(+) [RHEA:47280]
  all-trans-retinal + reduced [NADPH--hemoprotein reductase] + O2 = all-trans-retinoate + oxidized [NADPH--hemoprotein reductase] + H2O + 2 H(+) [RHEA:42088]
  (13S)-hydroperoxy-(9Z,11E)-octadecadienoate = 13-oxo-(9Z,11E)-octadecadienoate + H2O [RHEA:48716]
  (12S)-hydroperoxy-(5Z,8Z,10E,14Z)-eicosatetraenoate = 12-oxo-(5Z,8Z,10E,14Z)-eicosatetraenoate + H2O [RHEA:37947]
  (15S)-hydroperoxy-(5Z,8Z,11Z,13E)-eicosatetraenoate = 15-oxo-(5Z,8Z,11Z,13E)-eicosatetraenoate + H2O [RHEA:48636]
  (5S)-hydroperoxy-(6E,8Z,11Z,14Z)-eicosatetraenoate = 5-oxo-(6E,8Z,11Z,14Z)-eicosatetraenoate + H2O [RHEA:48632]
  (5Z,8Z,11Z,14Z,17Z)-eicosapentaenoate + reduced [NADPH--hemoprotein reductase] + O2 = (17R,18S)-epoxy-(5Z,8Z,11Z,14Z)-eicosatetraenoate + oxidized [NADPH--hemoprotein reductase] + H2O + H(+) [RHEA:39779]
  (5Z,8Z,11Z,14Z)-eicosatetraenoate + reduced [NADPH--hemoprotein reductase] + O2 = 19-hydroxy-(5Z,8Z,11Z,14Z)-eicosatetraenoate + oxidized [NADPH--hemoprotein reductase] + H2O + H(+) [RHEA:39759]
Other members. Genes: RDH10 (A0A8C6EPD5)
